Lipid A biosynthesis in Aminipila luticellarii JN-18

Genome GCF_004103735.1 (Clostridia); 1 of 9 orthologous groups present.

- KdsB, CMP-2-keto-3-deoxyoctulosonic acid synthetase (COG1212; EC 2.7.7.38): EQM06_RS01035 (WP_128744575.1, 250 aa)
Not found in this genome: LpxA (COG1043), LpxC (COG0774), LpxD (COG1044), LpxB (COG0763), LpxK (COG1663), KdsA (COG2877), KdtA (COG1519), LpxP (COG1560)
